Pathway: Bacterial chemotaxis - Flavobacterium panici
KEGG pathway fpb02030
Organism: Flavobacterium panici (Prokaryotes > Bacteria > Bacteroidota > Flavobacterium)
Projected from a reference pathway through KEGG orthologs, so not all of it need apply to this organism.
Class: Cellular Processes > Cell motility

Genes
- NLJ00_16205: chemotaxis protein CheB [K03412; EC 3.1.1.61, 3.5.1.44]
- NLJ00_16200: protein-glutamate O-methyltransferase CheR [K00575; EC 2.1.1.80]
- NLJ00_04590: OmpA family protein [K02557]
- NLJ00_18085: OmpA family protein [K02557]
